# Enzyme classification > EC_5 isomerases > EC_5.2 cis-trans-isomerase

Organism: Arabidopsis thaliana
Source: MapMan bin assignment (MapMan store resource 532)

Genes assigned to this bin (6):
- AT1G26940 (Cyclophilin-like peptidyl-prolyl cis-trans isomerase family protein)
- AT1G44478 (Cyclophilin)
- AT2G47320 (Cyclophilin-like peptidyl-prolyl cis-trans isomerase family protein)
- AT3G66654 (Cyclophilin-like peptidyl-prolyl cis-trans isomerase family protein)
- AT5G35100 (Cyclophilin-like peptidyl-prolyl cis-trans isomerase family protein)
- CYP59 (cyclophilin 59)

Identifier: 50.5.2
Parent bin: Enzyme classification > EC_5 isomerases
